Oxidative phosphorylation - Nocardioides baekrokdamisoli
KEGG pathway nbe00190
Organism: Nocardioides baekrokdamisoli (Prokaryotes > Bacteria > Actinomycetota > Nocardioides)
Projected from a reference pathway through KEGG orthologs, so not all of it need apply to this organism.
Only part of this genome's gene assignments is listed here.
Class: Metabolism > Energy metabolism

## Reactions
* Succinate + Quinone => Fumarate + Hydroquinone. Quinone + Succinate <=> Hydroquinone + Fumarate (R02164, EC 1.3.5.1). Catalysed by succinate dehydrogenase flavoprotein subunit: sdhA (Back2_09110); succinate dehydrogenase iron-sulfur subunit: Back2_09120; succinate dehydrogenase cytochrome b subunit: sdhC (Back2_09100).
* Ubiquinone + NADH + H+ => Ubiquinol + NAD+. Ubiquinone + NADH + H+ + 4 H+ <=> Ubiquinol + NAD+ + 4 H+ (R11945, EC 7.1.1.2). Catalysed by NADH-quinone oxidoreductase subunit A: nuoA (Back2_21380); NADH-quinone oxidoreductase subunit B: nuoB (Back2_21390); NADH-quinone oxidoreductase subunit C: Back2_21400; NADH-quinone oxidoreductase subunit D: nuoD2 (Back2_21410); NADH-quinone oxidoreductase subunit E: Back2_21420; NADH-quinone oxidoreductase subunit F: Back2_21430; NADH-quinone oxidoreductase subunit G: nuoG (Back2_21440); NADH-quinone oxidoreductase subunit H: nuoH (Back2_21450); NADH-quinone oxidoreductase subunit I: Back2_21460; NADH-quinone oxidoreductase subunit J: Back2_21470; NADH-quinone oxidoreductase subunit K: nuoK (Back2_21480); NADH-quinone oxidoreductase subunit L: Back2_21490; NADH-quinone oxidoreductase subunit M: Back2_21500; NADH-quinone oxidoreductase subunit N: nuoN (Back2_21510).

## Other genes on the map
* Back2_29050: cytochrome ubiquinol oxidase subunit I [K00425; EC 7.1.1.7]
* Back2_29060: cytochrome D ubiquinol oxidase subunit II [K00426; EC 7.1.1.7]
* ppk (Back2_14340): polyphosphate kinase [K00937; EC 2.7.4.1]
* ppa (Back2_20630): inorganic pyrophosphatase [K01507; EC 3.6.1.1]
* atpB (Back2_06360): F-type H+-transporting ATPase subunit a [K02108]
* atpF (Back2_06340): F-type H+-transporting ATPase subunit b [K02109]
* Back2_06350: hypothetical protein [K02110]
* atpA (Back2_06320): ATP synthase subunit alpha [K02111; EC 7.1.2.2, 7.2.2.1]
* atpD (Back2_06300): ATP synthase subunit beta [K02112; EC 7.1.2.2, 7.2.2.1]
* atpH (Back2_06330): F-type H+-transporting ATPase subunit delta [K02113]
* atpG (Back2_06310): F-type H+-transporting ATPase subunit gamma [K02115]
* ctaB (Back2_01630): protoheme IX farnesyltransferase [K02257; EC 2.5.1.141]
* Back2_01660: protein required for cytochrome oxidase assembly [K02259; EC 1.17.99.9]
* ctaD1 (Back2_25630): putative cytochrome c oxidase subunit 1-alpha [K02274; EC 7.1.1.9]
* ctaC (Back2_25620): putative cytochrome c oxidase subunit 2 [K02275; EC 7.1.1.9]
* ctaE (Back2_25700): putative cytochrome c oxidase subunit 3 [K02276; EC 7.1.1.9]
* Back2_14650: putative NADH dehydrogenase (NDH) [K03885; EC 1.6.5.9]
* Back2_25690: cystathionine beta-lyase [K03889; EC 7.1.1.8]
* qcrA (Back2_25680): cytochrome bc1 complex Rieske iron-sulfur subunit [K03890; EC 7.1.1.8]
* qcrB (Back2_25670): cytochrome bc1 complex cytochrome b subunit [K03891; EC 7.1.1.8]
* Back2_23830: polyphosphate kinase 2 [K22468; EC 2.7.4.34]
* Back2_29070: polyphosphate kinase [K22468; EC 2.7.4.34]
* ctaF (Back2_25640): cytochrome c oxidase polypeptide 4 [K27109; EC 7.1.1.9]

## Modules complete in this genome
* NADH:quinone oxidoreductase, prokaryotes (M00144)
* Cytochrome bc1 complex respiratory unit (M00151)
* Cytochrome c oxidase, prokaryotes (M00155)
* F-type ATPase, prokaryotes and chloroplasts (M00157)
